Translation factors in Ilyobacter polytropus DSM 2926

Genome GCF_000165505.1 (Fusobacteriota); 11 of 21 orthologous groups present.

- TufA, Translation elongation factor EF-Tu, a GTPase (COG0050): ILYOP_RS07475 (WP_013387933.1, 394 aa)
- Pth, Peptidyl-tRNA hydrolase (COG0193; EC 3.1.1.29): ILYOP_RS00080 (WP_013386477.1, 189 aa)
- PrfA, Protein chain release factor RF1 (COG0216): ILYOP_RS07265 (WP_013387890.1, 357 aa)
- Efp, Translation elongation factor P (EF-P)/translation initiation factor 5A (eIF-5A) (COG0231): ILYOP_RS13310 (WP_013389022.1, 188 aa)
- Tsf, Translation elongation factor EF-Ts (COG0264): ILYOP_RS08955 (WP_013388211.1, 295 aa)
- InfC, Translation initiation factor IF-3 (COG0290): ILYOP_RS07750 (WP_013387986.1, 170 aa)
- InfA, Translation initiation factor IF-1 (COG0361): ILYOP_RS09005 (WP_013388221.1, 73 aa)
- FusA, Translation elongation factor EF-G, a GTPase (COG0480): ILYOP_RS09135 (WP_013388246.1, 693 aa), ILYOP_RS13410 (WP_013389042.1, 685 aa)
- InfB, Translation initiation factor IF-2, a GTPase (COG0532): ILYOP_RS02955 (WP_013387029.1, 698 aa)
- PrfB, Protein chain release factor PrfB (COG1186): ILYOP_RS01840 (WP_013386807.1, 365 aa)
- SelB, Selenocysteine-specific translation elongation factor SelB (COG3276): ILYOP_RS13210 (WP_013389001.1, 635 aa)
Not found in this genome: SUI1 (COG0023), SUI2 (COG1093), GCD2 (COG1184), eRF1 (COG1503), GCD7 (COG1601), TIF6 (COG1976), EFB1 (COG2092), PrfC (COG4108), TEF1 (COG5256), GCD11 (COG5257)
